Folate biosynthesis in Clostridium botulinum A ATCC 3502

Genome GCF_000063585.1 (Clostridia); 6 of 9 orthologous groups present.

- FolE, GTP cyclohydrolase I (COG0302; EC 3.5.4.16): CBO_RS07710 (WP_004451708.1, 196 aa)
- NIF3, GTP cyclohydrolase II (COG0327; EC 3.5.4.16): CBO_RS14385 (WP_012047988.1, 267 aa)
- FolK, 7,8-dihydro-6-hydroxymethylpterin-pyrophosphokinase (COG0801; EC 2.7.6.3): CBO_RS04265 (WP_011948528.1, 151 aa)
- FolP, Dihydropteroate synthase (COG0294; EC 2.5.1.15): CBO_RS04255 (WP_011986180.1, 398 aa)
- FolC, Folylpolyglutamate synthase/Dihydrofolate synthase (COG0285; EC 6.3.2.12;EC 6.3.2.17): CBO_RS15540 (WP_012048156.1, 429 aa)
- FolA, Dihydrofolate reductase (COG0262; EC 1.5.1.3): CBO_RS01450 (WP_011948049.1, 174 aa)
Not found in this genome: FolE2 (COG1469), PhoA (COG1785), FolB (COG1539)
